Organism: Moorena producens 3L. Proteins placed by automatic annotation (unreviewed entries).

Member: molybdopterin molybdotransferase (EC 2.10.1.1). Genes: LYNGBM3L_37700 (F4XQ57)
  adenylyl-molybdopterin + molybdate = Mo-molybdopterin + AMP + H(+) [RHEA:35047]
Member: GTP 3',8-cyclase (EC 4.1.99.22). Genes: moaA (LYNGBM3L_13830, F4XL88)
  GTP + AH2 + S-adenosyl-L-methionine = (8S)-3',8-cyclo-7,8-dihydroguanosine 5'-triphosphate + 5'-deoxyadenosine + L-methionine + A + H(+) [RHEA:49576]
Member: cyclic pyranopterin monophosphate synthase (EC 4.6.1.17). Genes: moaC (LYNGBM3L_34330, F4XPL0)
  (8S)-3',8-cyclo-7,8-dihydroguanosine 5'-triphosphate = cyclic pyranopterin phosphate + diphosphate [RHEA:49580]
Other members. Genes: LYNGBM3L_35050 (F4XPK9), LYNGBM3L_47520 (F4XXI4)

Pathway: molybdopterin biosynthesis (cofactor biosynthesis) in Moorena producens 3L.
